One subsystem of Path2Models BMID000000140710, a genome-scale metabolic model of Shigella boydii serotype 18 (strain CDC 3083-94 / BS512): 1 reaction and 4 genes.
The model assigns no subsystems; reactions are grouped by the KEGG pathway of their KEGG reaction, so a group may be only a fragment of its pathway. Arrows are two-way because the pipeline did not curate directions.

1. Acetyl-CoA:carbon-dioxide ligase (ADP-forming), EC 6.4.1.2
   H(+) + malonyl-CoA(5-) + ADP + phosphate <=> acetyl-CoA(4-) + ATP + bicarbonate  (intracellular)
   Genes: SbBS512_E0178 or SbBS512_E2694 or SbBS512_E3287 or SbBS512_E3288

Subsystem: Aflatoxin biosynthesis